Organism: Desulfurella multipotens. Proteins placed by automatic annotation (unreviewed entries).

Sub-pathway: isopentenyl diphosphate from 1-deoxy-D-xylulose 5-phosphate
Step 1 of 6: 1-deoxy-D-xylulose-5-phosphate reductoisomerase (EC 1.1.1.267). Genes: dxr (SAMN05660835_00538, A0A1G6K214)
  2-C-methyl-D-erythritol 4-phosphate + NADP(+) = 1-deoxy-D-xylulose 5-phosphate + NADPH + H(+) [RHEA:13717]
Step 2 of 6: 2-C-methyl-D-erythritol 4-phosphate cytidylyltransferase (EC 2.7.7.60). Genes: SAMN05660835_00170 (A0A1G6HZL8)
  2-C-methyl-D-erythritol 4-phosphate + CTP + H(+) = 4-CDP-2-C-methyl-D-erythritol + diphosphate [RHEA:13429]
Step 3 of 6: 4-(cytidine 5'-diphospho)-2-C-methyl-D-erythritol kinase (EC 2.7.1.148). Genes: ispE (SAMN05660835_01652, A0A1G6QV67)
  4-CDP-2-C-methyl-D-erythritol + ATP = 4-CDP-2-C-methyl-D-erythritol 2-phosphate + ADP + H(+) [RHEA:18437]
Step 4 of 6: 2-C-methyl-D-erythritol 2,4-cyclodiphosphate synthase (EC 4.6.1.12). Genes: ispF (SAMN05660835_00323, A0A1G6IW81)
  4-CDP-2-C-methyl-D-erythritol 2-phosphate = 2-C-methyl-D-erythritol 2,4-cyclic diphosphate + CMP [RHEA:23864]
Step 5 of 6: (E)-4-hydroxy-3-methylbut-2-enyl-diphosphate synthase (flavodoxin) (EC 1.17.7.3). Genes: ispG (SAMN05660835_00540, A0A1G6K346)
  (2E)-4-hydroxy-3-methylbut-2-enyl diphosphate + oxidized [flavodoxin] + H2O + 2 H(+) = 2-C-methyl-D-erythritol 2,4-cyclic diphosphate + reduced [flavodoxin] [RHEA:43604]
Step 6 of 6: 4-hydroxy-3-methylbut-2-enyl diphosphate reductase (EC 1.17.7.4). Genes: ispH (SAMN05660835_01439, A0A1G6PVY7)
  isopentenyl diphosphate + 2 oxidized [2Fe-2S]-[ferredoxin] + H2O = (2E)-4-hydroxy-3-methylbut-2-enyl diphosphate + 2 reduced [2Fe-2S]-[ferredoxin] + 2 H(+) [RHEA:24488]
  dimethylallyl diphosphate + 2 oxidized [2Fe-2S]-[ferredoxin] + H2O = (2E)-4-hydroxy-3-methylbut-2-enyl diphosphate + 2 reduced [2Fe-2S]-[ferredoxin] + 2 H(+) [RHEA:24825]

Pathway: isopentenyl diphosphate biosynthesis via DXP pathway (isoprenoid biosynthesis) in Desulfurella multipotens.
